RNA biosynthesis > transcriptional regulation > bZIP  transcription factor superfamily
Fragaria vesca, MapMan bin assignment (PLAZA 5.0)

Identifier: 15.5.4
Parent bin: RNA biosynthesis > transcriptional regulation
Child terms with annotated genes: RNA biosynthesis > transcriptional regulation > bZIP  transcription factor superfamily > transcription factor (bZIP) (42); RNA biosynthesis > transcriptional regulation > bZIP  transcription factor superfamily > transcription factor (DOG) (8); RNA biosynthesis > transcriptional regulation > bZIP  transcription factor superfamily > transcription factor (HY5) (2); RNA biosynthesis > transcriptional regulation > bZIP  transcription factor superfamily > TGA transcription factor activity (8)

RNA biosynthesis > transcriptional regulation > bZIP  transcription factor superfamily > transcription factor (bZIP) (42):
- FvH4_1g11270
- FvH4_1g12620
- FvH4_1g13880
- FvH4_2g01190
- FvH4_2g05900
- FvH4_2g08260
- FvH4_2g09540
- FvH4_2g10670
- FvH4_2g13640
- FvH4_2g14020
- FvH4_2g22580
- FvH4_2g32711
- FvH4_2g34330
- FvH4_2g36400
- FvH4_2g38080
- FvH4_2g38831
- FvH4_2g39350
- FvH4_3g24800
- FvH4_3g39200
- FvH4_3g40470
- FvH4_4g11161
- FvH4_4g26350
- FvH4_4g28780
- FvH4_5g03860
- FvH4_5g03880
- FvH4_5g13260
- FvH4_5g23200
- FvH4_5g26440
- FvH4_5g28730
- FvH4_5g30210
- FvH4_5g38360
- FvH4_5g39200
- FvH4_6g02940
- FvH4_6g18250
- FvH4_6g18510
- FvH4_6g20610
- FvH4_6g26970
- FvH4_6g46000
- FvH4_7g01951
- FvH4_7g04850
- FvH4_7g15810
- FvH4_7g25870

RNA biosynthesis > transcriptional regulation > bZIP  transcription factor superfamily > transcription factor (DOG) (8):
FvH4_1g25360, FvH4_6g11270, FvH4_1g25372, FvH4_1g25370, FvH4_3g07640, FvH4_3g18230, FvH4_3g07650, FvH4_1g25300

RNA biosynthesis > transcriptional regulation > bZIP  transcription factor superfamily > transcription factor (HY5) (2):
FvH4_2g29440, FvH4_4g21800

RNA biosynthesis > transcriptional regulation > bZIP  transcription factor superfamily > TGA transcription factor activity (8):
FvH4_4g27750 FvH4_7g03530 FvH4_6g22750 FvH4_6g25330 FvH4_3g24830 FvH4_1g21900 FvH4_5g38390 FvH4_6g25090
